A KEGG organism pathway
Organism: Marinagarivorans cellulosilyticus (Prokaryotes > Bacteria > other Gammaproteobacteria > Marinagarivorans)
Projected from a reference pathway through KEGG orthologs, so not all of it need apply to this organism.
Only part of this genome's gene assignments is listed here.

Reactions:
- L-Methionine => S-Adenosyl-L-methionine. Orthophosphate + Diphosphate + S-Adenosyl-L-methionine <=> ATP + L-Methionine + H2O (R00177, EC 2.5.1.6). Catalysed by S-adenosylmethionine synthetase: MARGE09_P1309.
- cis-beta-D-Glucosyl-2-hydroxycinnamate => cis-2-Hydroxycinnamate. cis-beta-D-Glucosyl-2-hydroxycinnamate + H2O <=> cis-2-Hydroxycinnamate + D-Glucose (R04998, EC 3.2.1.21). Catalysed by beta-glucosidase: MARGE09_P0194, MARGE09_P1145, MARGE09_P1580, MARGE09_P1766, MARGE09_P1767, MARGE09_P2041, MARGE09_P2963, MARGE09_P3569, MARGE09_P3647.
- 3-Dehydroshikimate => 3,5-Dehydroshikimate. 3-Dehydroshikimate + NADP+ <=> 3,5-Dehydroshikimate + NADPH + H+ (R12885, EC 1.1.1.25). Catalysed by shikimate dehydrogenase: MARGE09_P1188.

Name of this pathway: Biosynthesis of various plant secondary metabolites - Marinagarivorans cellulosilyticus
KEGG pathway marq00999
Class: Metabolism > Biosynthesis of other secondary metabolites
